Selenocompound metabolism - Paenibacillus naphthalenovorans
KEGG pathway pnp00450
Organism: Paenibacillus naphthalenovorans (Prokaryotes > Bacteria > Bacilli > Paenibacillus)
Derived from the reference map by orthology, which does not show that the pathway is active here.
Class: Metabolism > Metabolism of other amino acids

Reactions:
- L-Selenocysteine => L-Alanine + Hydrogen selenide. L-Selenocysteine + Reduced acceptor <=> Hydrogen selenide + L-Alanine + Acceptor (R03599, EC 4.4.1.16). Catalysed by cysteine desulfurase / selenocysteine lyase: IJ22_04310.
- Selenate => Adenylyl selenate. ATP + Selenate <=> Diphosphate + Adenylyl selenate (R04929, EC 2.7.7.4). Catalysed by sulfate adenylyltransferase: IJ22_46180.
- L-Selenocysteine => L-Selenocystathionine. O-Phosphorylhomoserine + L-Selenocysteine <=> L-Selenocystathionine + Orthophosphate (R04944, EC 2.5.1.48). Catalysed by cystathionine gamma-synthase: IJ22_31020.
- L-Selenocystathionine => Selenohomocysteine. L-Selenocystathionine + H2O <=> Selenohomocysteine + Ammonia + Pyruvate (R04941, EC 4.4.1.13). Catalysed by cysteine-S-conjugate beta-lyase: IJ22_30730.
- Selenohomocysteine => L-Selenomethionine. Selenohomocysteine + 5-Methyltetrahydropteroyltri-L-glutamate <=> L-Selenomethionine + Tetrahydropteroyltri-L-glutamate (R09365, EC 2.1.1.13, 2.1.1.14). Catalysed by 5-methyltetrahydrofolate--homocysteine methyltransferase: IJ22_21080; 5-methyltetrahydropteroyltriglutamate--homocysteine methyltransferase: IJ22_02240; methionine synthase / methylenetetrahydrofolate reductase (NADH): IJ22_11730.
- L-Selenomethionine => Selenomethionyl-tRNA(Met). ATP + L-Selenomethionine + tRNA(Met) <=> AMP + Diphosphate + Selenomethionyl-tRNA(Met) (R04773, EC 6.1.1.10). Catalysed by methionyl-tRNA synthetase: IJ22_25200.
- L-Selenocysteine => L-Selenocystathionine. O-Succinyl-L-homoserine + L-Selenocysteine <=> L-Selenocystathionine + Succinate (R04946, EC 2.5.1.48). Catalysed by cystathionine gamma-synthase: IJ22_31020.
- Selenite => Hydrogen selenide. Hydrogen selenide + 3 NADP+ + 3 H2O <=> Selenite + 3 NADPH + 5 H+ (R03596, EC 1.8.1.9). Catalysed by thioredoxin reductase (NADPH): IJ22_03650, IJ22_05580, IJ22_21630, IJ22_40770.
- Methylselenic acid => Methaneselenol. 2 NADPH + 2 H+ + Methylselenic acid <=> 2 NADP+ + 2 H2O + Methaneselenol (R09372, EC 1.8.1.9). Catalysed by thioredoxin reductase (NADPH): IJ22_03650, IJ22_05580, IJ22_21630, IJ22_40770.
